EMBL GEMs Sulfurospirillum cavolei UCH003: NAD Metabolism
Organism: Sulfurospirillum cavolei UCH003
4 reactions and 1 gene.
The model file names no subsystems; reactions are grouped by the subsystem or pathway that their identifiers have in BiGG, VMH, KEGG or MetaCyc, so a group may be only a fragment of its pathway.

1. Nicotinamide ribonucleotide phosphohydrolase, EC 3.1.3.5
   H2O + NMN -> Phosphate + N Ribosylnicotinamide C11H15N2O5  (cytosol)
   Genes: WP_060825806.1

2. Purine nucleoside phosphorylase, EC 2.4.2.1
   Phosphate + N Ribosylnicotinamide C11H15N2O5 <-> H+ + Nicotinamide + Alpha-D-Ribose 1-phosphate  (cytosol)

3. Nucleotide phosphatase, EC 2.4.2.1
   H+ + Nicotinate + Alpha-D-Ribose 1-phosphate -> Phosphate + Nicotinate D-ribonucleoside  (cytosol)

4. Nicotinate D-ribonucleotide synthase (ATP), EC 2.7.1.173
   ATP + Nicotinate D-ribonucleoside -> ADP + H+ + Nicotinate D-ribonucleotide  (cytosol)
   Genes: WP_060825806.1